Glyoxylate and dicarboxylate metabolism in Rhodoferax saidenbachensis DSM 22694
Subsystem of EMBL GEMs Rhodoferax saidenbachensis DSM 22694, a genome-scale metabolic model of Rhodoferax saidenbachensis DSM 22694. It holds 3 reactions and 7 genes.
The model file names no subsystems; reactions are grouped by the subsystem or pathway that their identifiers have in BiGG, VMH, KEGG or MetaCyc, so a group may be only a fragment of its pathway.

1. Glycolate oxidase (GLYCTO1), EC 1.1.3.15
   Glycolate + O2 -> Glyoxylate + Hydrogen peroxide  (cytosol)
   Genes: WP_029709815.1 or (WP_029707884.1 and WP_037247376.1 and WP_076069263.1)

2. Glyoxylate oxidase (GLXO1)
   Glyoxylate + H2O + NAD+ -> 2 H+ + NADH + Oxalate  (cytosol)
   Genes: WP_029706636.1 or WP_029708225.1

3. Serine-glyoxilate aminotransferase (SPT_syn), EC 2.6.1.45
   Glyoxylate + L-Serine <-> Glycine + Hydroxypyruvate  (cytosol)
   Genes: WP_029708317.1